L-alanine degradation via transaminase pathway in Hanseniaspora valbyensis NRRL Y-1626

Class: Amino-acid degradation. Proteins placed by automatic annotation (unreviewed entries).

Other members. Genes: HANVADRAFT_4344 (A0A1B7T7X7)
